L-threonine biosynthesis in Corynebacterium matruchotii ATCC 14266

Class: Amino-acid biosynthesis. Proteins placed by automatic annotation (unreviewed entries).

Sub-pathway: L-threonine from L-aspartate
Step 1 of 5: aspartate kinase (EC 2.7.2.4). Genes: HMPREF0299_5821 (E0DBX7)
  L-aspartate + ATP = 4-phospho-L-aspartate + ADP [RHEA:23776]
Step 2 of 5: aspartate-semialdehyde dehydrogenase (EC 1.2.1.11). Genes: asd (HMPREF0299_5822, E0DBX8)
  L-aspartate 4-semialdehyde + phosphate + NADP(+) = 4-phospho-L-aspartate + NADPH + H(+) [RHEA:24284]
Step 3 of 5: homoserine dehydrogenase (EC 1.1.1.3). Genes: HMPREF0299_5400 (E0DI90)
  L-homoserine + NAD(+) = L-aspartate 4-semialdehyde + NADH + H(+) [RHEA:15757]
  L-homoserine + NADP(+) = L-aspartate 4-semialdehyde + NADPH + H(+) [RHEA:15761]
Step 4 of 5: homoserine kinase (EC 2.7.1.39). Genes: thrB (HMPREF0299_5399, E0DI89)
  L-homoserine + ATP = O-phospho-L-homoserine + ADP + H(+) [RHEA:13985]
